Methylophilus_sp__Leaf414_SEED_model (roschlec/phdproject): Folate biosynthesis
Organism: Methylophilus sp. Leaf414
15 reactions and 14 genes.
The model file names no subsystems; reactions are grouped by the subsystem or pathway that their identifiers have in BiGG, VMH, KEGG or MetaCyc, so a group may be only a fragment of its pathway.

reaction | equation | compartment | EC | gene rule | PMID
5 6 7 8 tetrahydrobiopterin NAD plus oxidoreductase | NADH + H+ + Dihydrobiopterin <=> NAD + Tetrahydrobiopterin | cytosol_0 | 1.5.1.34, 1.6.99.7 | fig|6666666.367529.peg.241 or fig|6666666.367529.peg.2174 | -
5 6 7 8 tetrahydrobiopterin NADP plus oxidoreductase | NADPH + H+ + Dihydrobiopterin <=> NADP + Tetrahydrobiopterin | cytosol_0 | 1.5.1.34 | fig|6666666.367529.peg.2174 or fig|6666666.367529.peg.241 | -
chorismate:L-glutamine aminotransferase | L-Glutamine + Chorismate <=> L-Glutamate + ADC | cytosol_0 | 2.6.1.85 | fig|6666666.367529.peg.975 or fig|6666666.367529.peg.975 or fig|6666666.367529.peg.74 | -
7,8-dihydropteroate:L-glutamate ligase (ADP-forming) | ATP + L-Glutamate + Dihydropteroate => ADP + Phosphate + H+ + Dihydrofolate | cytosol_0 | 6.3.2.12, 6.3.2.17 | fig|6666666.367529.peg.2475 and fig|6666666.367529.peg.2475 | -
Tetrahydrofolate:L-glutamate gamma-ligase (ADP-forming) | ATP + L-Glutamate + Tetrahydrofolate => ADP + Phosphate + H+ + THF-L-glutamate | cytosol_0 | 6.3.2.17 | fig|6666666.367529.peg.2475 and fig|6666666.367529.peg.2475 | -
4-amino-4-deoxychorismate pyruvate-lyase | ADC => Pyruvate + H+ + ABEE | cytosol_0 | 4.1.3.38 | fig|6666666.367529.peg.2403 | -
2 amino 4 hydroxy 6 hydroxymethyl 7 8 dihydropteridine diphosphate 4 aminobenzoate 2 amino 4 hydroxydihydropteridine 6 methenyltransferase | ABEE + 2-Amino-4-hydroxy-6-hydroxymethyl-7-8-dihydropteridinediphosphate => PPi + H+ + Dihydropteroate | cytosol_0 | 2.5.1.15 | fig|6666666.367529.peg.2114 or fig|6666666.367529.peg.2571 | -
2 amino 4 hydroxy 6 hydroxymethyl 7 8 dihydropteridine 4 aminobenzoate 2 amino 4 hydroxydihydropteridine 6 methenyltransferase | ABEE + 6-hydroxymethyl dihydropterin <=> H2O + Dihydropteroate | cytosol_0 | 2.5.1.15 | fig|6666666.367529.peg.2114 or fig|6666666.367529.peg.2571 | -
GTP 8 9 hydrolase | H2O + GTP => Formamidopyrimidine nucleoside triphosphate | cytosol_0 | 3.5.4.16 | fig|6666666.367529.peg.2871 | -
formamidopyrimidine nucleoside triphosphate amidohydrolase | H2O + Formamidopyrimidine nucleoside triphosphate <=> Formate + H+ + 2,5-Diaminopyrimidine nucleoside triphosphate | cytosol_0 | 3.5.4.16 | fig|6666666.367529.peg.2871 | -
2 5 Diaminopyrimidine nucleoside triphosphate mutase | 2,5-Diaminopyrimidine nucleoside triphosphate <=> 2,5-Diamino-6-(5'-triphosphoryl-3',4'-trihydroxy-2'-oxopentyl)- amino-4-oxopyrimidine | cytosol_0 | 3.5.4.16 | fig|6666666.367529.peg.2871 | -
2 Amino 4 hydroxy 6 erythro 1 2 3 trihydroxypropyl dihydropteridine triphosphate hydrolase | 2,5-Diamino-6-(5'-triphosphoryl-3',4'-trihydroxy-2'-oxopentyl)- amino-4-oxopyrimidine => H2O + 7,8-Dihydroneopterin 3'-triphosphate | cytosol_0 | 3.5.4.16 | fig|6666666.367529.peg.2871 | -
2 Amino 4 hydroxy 6 erythro 1 2 3 trihydroxypropyl dihydropteridine triphosphate phosphohydrolase alkaline optimum | 3 H2O + 7,8-Dihydroneopterin 3'-triphosphate => 3 Phosphate + 3 H+ + Dihydroneopterin | cytosol_0 | 3.1.3.1 | fig|6666666.367529.peg.1808 or fig|6666666.367529.peg.1902 or fig|6666666.367529.peg.405 | -
2 amino 4 hydroxy 6 D erythro 1 2 3 trihydroxypropyl 7 8 dihydropteridine glycolaldehyde lyase | Dihydroneopterin <=> Glycolaldehyde + 6-hydroxymethyl dihydropterin | cytosol_0 | 4.1.2.25 | fig|6666666.367529.peg.2723 | -
ATP 2 amino 4 hydroxy 6 hydroxymethyl 7 8 dihydropteridine 6 pyrophosphotransferase | ATP + 6-hydroxymethyl dihydropterin <=> AMP + H+ + 2-Amino-4-hydroxy-6-hydroxymethyl-7-8-dihydropteridinediphosphate | cytosol_0 | 2.7.6.3 | fig|6666666.367529.peg.1715 | -

Genes: fig|6666666.367529.peg.2114, fig|6666666.367529.peg.2571, fig|6666666.367529.peg.2723, fig|6666666.367529.peg.2871, fig|6666666.367529.peg.1715, fig|6666666.367529.peg.1808, fig|6666666.367529.peg.1902, fig|6666666.367529.peg.405, fig|6666666.367529.peg.241, fig|6666666.367529.peg.2174, fig|6666666.367529.peg.2403, fig|6666666.367529.peg.975, fig|6666666.367529.peg.74, fig|6666666.367529.peg.2475